# ABC transporters - Kwoniella botswanensis
KEGG pathway kbo02010
Organism: Kwoniella botswanensis (Eukaryotes > Fungi > Basidiomycetes > Tremellomycetes)
Derived from the reference map by orthology, which does not show that the pathway is active here.
Only part of this genome's gene assignments is listed here.
Class: Environmental Information Processing > Membrane transport

## Genes
  L199_001368 (90012355): ATP-binding cassette, subfamily B (MDR/TAP), member 1 [K05658; EC 7.6.2.2]
  L199_008537 (90019521): ATP-binding cassette, subfamily B (MDR/TAP), member 1 [K05658; EC 7.6.2.2]
  L199_004647 (90015631): ATP-binding cassette, subfamily B (MDR/TAP), member 7 [K05662]
  L199_001256 (90012243): ATP-binding cassette, subfamily C (CFTR/MRP), member 1 [K05665; EC 7.6.2.3]
  L199_003315 (90014300): ATP-binding cassette, subfamily C (CFTR/MRP), member 1 [K05665; EC 7.6.2.3]
  L199_004565 (90015549): ATP-binding cassette, subfamily C (CFTR/MRP), member 1 [K05665; EC 7.6.2.3]
  L199_004574 (90015558): ATP-binding cassette, subfamily C (CFTR/MRP), member 1 [K05665; EC 7.6.2.3]
  L199_001266 (90012253): ATP-binding cassette, subfamily G (WHITE), member 2, PDR [K08711]
  L199_002586 (90013573): ATP-binding cassette, subfamily G (WHITE), member 2, PDR [K08711]
  L199_004414 (90015398): ATP-binding cassette, subfamily G (WHITE), member 2, PDR [K08711]
  L199_007277 (90018261): ATP-binding cassette, subfamily G (WHITE), member 2, PDR [K08711]
  L199_007836 (90018820): ATP-binding cassette, subfamily G (WHITE), member 2, PDR [K08711]
